A KEGG organism pathway
Organism: Leminorella richardii (Prokaryotes > Bacteria > Enterobacteria > Leminorella)
Projected from a reference pathway through KEGG orthologs, so not all of it need apply to this organism.

Reactions:
- Succinate + Quinone => Fumarate + Hydroquinone. Quinone + Succinate <=> Hydroquinone + Fumarate (R02164, EC 1.3.5.1). Catalysed by succinate dehydrogenase flavoprotein subunit: frdA_2 (NCTC12151_03145), frdA_3 (NCTC12151_03318); succinate dehydrogenase iron-sulfur subunit: frdB_1 (NCTC12151_03146), frdB_2 (NCTC12151_03319); succinate dehydrogenase subunit C: frdC_1 (NCTC12151_03147), frdC_2 (NCTC12151_03320); succinate dehydrogenase subunit D: frdD_1 (NCTC12151_03148), frdD_2 (NCTC12151_03321).
- Ubiquinone + NADH + H+ => Ubiquinol + NAD+. Ubiquinone + NADH + H+ + 4 H+ <=> Ubiquinol + NAD+ + 4 H+ (R11945, EC 7.1.1.2). Catalysed by NADH-quinone oxidoreductase subunit A: ndhC (NCTC12151_01251); NADH-quinone oxidoreductase subunit B: nuoB (NCTC12151_01252); NADH-quinone oxidoreductase subunit E: nuoE (NCTC12151_01254); NADH-quinone oxidoreductase subunit G: nuoG (NCTC12151_01257); NADH-quinone oxidoreductase subunit H: nuoH (NCTC12151_01258); NADH-quinone oxidoreductase subunit I: nuoI (NCTC12151_01259); NADH-quinone oxidoreductase subunit J: nuoJ (NCTC12151_01260); NADH-quinone oxidoreductase subunit K: nuoK (NCTC12151_01261); NADH-quinone oxidoreductase subunit L: nuoL_1 (NCTC12151_01262); NADH-quinone oxidoreductase subunit M: nuoM (NCTC12151_01263); NADH-quinone oxidoreductase subunit N: nuoN (NCTC12151_01264); NADH-quinone oxidoreductase subunit C/D: nuoC (NCTC12151_01253).

Other genes on the map:
- ndh_1 (NCTC12151_01626): NADH dehydrogenase [K03885; EC 1.6.5.9]
- ndh_2 (NCTC12151_01836): NADH dehydrogenase [K03885; EC 1.6.5.9]
- cyoE (NCTC12151_02995): Protoheme IX farnesyltransferase [K02257; EC 2.5.1.141]
- cyoD (NCTC12151_02994): Cytochrome o ubiquinol oxidase protein CyoD [K02300]
- cyoC (NCTC12151_02993): Cytochrome o ubiquinol oxidase subunit 3 [K02299]
- cyoB (NCTC12151_02992): Ubiquinol oxidase subunit 1 [K02298; EC 7.1.1.3]
- cyoA (NCTC12151_02991): Ubiquinol oxidase subunit 2 precursor [K02297; EC 7.1.1.3]
- cydA (NCTC12151_02188): Cytochrome d ubiquinol oxidase subunit 1 [K00425; EC 7.1.1.7]
- cydB (NCTC12151_02187): Cytochrome d ubiquinol oxidase subunit 2 [K00426; EC 7.1.1.7]
- NCTC12151_02186: Predicted outer membrane lipoprotein [K00424; EC 7.1.1.7]
- atpA (NCTC12151_03634): ATP synthase subunit alpha [K02111; EC 7.1.2.2, 7.2.2.1]
- atpD (NCTC12151_03636): ATP synthase subunit beta [K02112; EC 7.1.2.2, 7.2.2.1]
- atpG (NCTC12151_03635): F-ATPase gamma subunit [K02115]
- atpH (NCTC12151_03633): F-type ATPase subunit delta [K02113]
- atpC (NCTC12151_03637): F-ATPase epsilon subunit [K02114]
- atpB (NCTC12151_03630): F-ATPase subunit 6 [K02108]
- atpF (NCTC12151_03632): F-type ATPase subunit b [K02109]
- atpE (NCTC12151_03631): Lipid-binding protein [K02110]
- ppa (NCTC12151_03076): Inorganic pyrophosphatase [K01507; EC 3.6.1.1]
- ppk_1 (NCTC12151_01482): Polyphosphate kinase [K00937; EC 2.7.4.1]

Compounds on the reference map, across all species:
H2O; ATP; NAD+; NADH; Oxygen; ADP; Orthophosphate; Diphosphate; Succinate; H+; Fumarate; Triphosphate

This pathway is Oxidative phosphorylation - Leminorella richardii.
KEGG pathway lri00190
Class: Metabolism > Energy metabolism

Modules complete in this genome:
- Fumarate reductase, prokaryotes (M00150)
- Cytochrome bd ubiquinol oxidase (M00153)
- Cytochrome o ubiquinol oxidase (M00417)
- F-type ATPase, prokaryotes and chloroplasts (M00157)
